# External stimuli response > symbiont > symbiosis signalling pathway > calcium cation channel (DMI1/Pollux/Castor)

Organism: Triticum dicoccoides
Source: MapMan bin assignment (PLAZA 5.0)

Genes assigned to this bin (7):
- LOC119269738 (probable ion channel POLLUX)
- LOC119267084 (putative ion channel POLLUX-like 2)
- TRIDC4AG051610
- LOC119287433 (probable ion channel POLLUX)
- TRIDC1BG023680
- TRIDC3BG061280
- TRIDC5BG079100

Identifier: 26.10.1.4
Parent bin: External stimuli response > symbiont > symbiosis signalling pathway
